Organism: Anthoceros agrestis
Source: MapMan bin assignment (PLAZA 5.0)

Genes assigned to this bin (2):
- AagrBONN_evm.TU.Sc2ySwM_344.3876
- AagrBONN_evm.TU.Sc2ySwM_368.2238

MapMan bin: Solute transport > primary active transport > V-type ATPase complex > peripheral V1 subcomplex > subunit G
Identifier: 24.1.1.2.7
Parent bin: Solute transport > primary active transport > V-type ATPase complex > peripheral V1 subcomplex
